Organism: Anaerobiospirillum thomasii. Proteins placed by automatic annotation (unreviewed entries).

Sub-pathway: ppGpp from GDP
Step 1 of 1: guanosine-3',5'-bis(diphosphate) 3'-diphosphatase (EC 3.1.7.2). Genes: spoT (NCTC13093_00557, A0A2X0V5R6)
  guanosine 3',5'-bis(diphosphate) + H2O = GDP + diphosphate + H(+) [RHEA:14253]

Pathway: ppGpp biosynthesis (purine metabolism) in Anaerobiospirillum thomasii.
